Organism: Citrus clementina
Source: MapMan bin assignment (PLAZA 5.0)

Genes assigned to this bin (1):
- LOC18040357 (pentatricopeptide repeat-containing protein At1g11290, chloroplastic)

MapMan bin: RNA processing > organelle machinery > RNA modification > C-to-U RNA editing > PPR-type RNA editing factor activities > RNA editing factor (CRR22)
Identifier: 16.11.3.3.4.45
Parent bin: RNA processing > organelle machinery > RNA modification > C-to-U RNA editing > PPR-type RNA editing factor activities
